A KEGG organism pathway
Organism: Sphingobacterium mizutaii (Prokaryotes > Bacteria > Bacteroidota > Sphingobacterium)
Derived from the reference map by orthology, which does not show that the pathway is active here.
Only part of this genome's gene assignments is listed here.

## Genes
- rpoD (4412673_02253): RNA polymerase primary sigma factor [K03086]

This pathway is Flagellar assembly - Sphingobacterium mizutaii.
KEGG pathway smiz02040
Class: Cellular Processes > Cell motility
